Organism: Dicentrarchus labrax. Proteins placed by automatic annotation (unreviewed entries).

Sub-pathway: CTP from cytidine
Step 1 of 3: uridine/cytidine kinase (EC 2.7.1.48). Genes: ENSDLAG00005009109.2 (A0A8C4EHY4), si:ch211-243j20.2 (A0A8C4H594), uckl1a (A0A8C4I6N6), ENSDLAG00005023486.2 (A0A8C4IE47)
  uridine + ATP = UMP + ADP + H(+) [RHEA:16825]
  cytidine + ATP = CMP + ADP + H(+) [RHEA:24674]
Step 1 of 3: uridine/cytidine kinase (EC 2.7.1.48). Genes: ENSDLAG00005009109.2 (A0A8C4ELV5), si:ch211-243j20.2 (A0A8C4H4Z9), uckl1a (A0A8C4I6M3)
  cytidine + ATP = CMP + ADP + H(+) [RHEA:24674]
  uridine + ATP = UMP + ADP + H(+) [RHEA:16825]

Pathway: CTP biosynthesis via salvage pathway (pyrimidine metabolism) in Dicentrarchus labrax.
